Glycine biosynthesis in Phormidesmis priestleyi ULC007

Class: Amino-acid biosynthesis. Proteins placed by automatic annotation (unreviewed entries).

Sub-pathway: glycine from L-serine
Step 1 of 1: glycine hydroxymethyltransferase (EC 2.1.2.1). Genes: glyA (C7B65_06725, A0A2T1DJE9)
  (6R)-5,10-methylene-5,6,7,8-tetrahydrofolate + glycine + H2O = (6S)-5,6,7,8-tetrahydrofolate + L-serine [RHEA:15481]
